Organism: Arabidopsis thaliana
Source: MapMan bin assignment (PLAZA 5.0)

Polypeptide (6):
IDA, IDL1, IDL4, IDL5, IDL3, IDL2

Receptor (3):
- HAE (Leucine-rich receptor-like protein kinase family protein)
- HSL1
- HSL2 (HAESA-like 2)

MapMan bin: Phytohormone action > signalling peptides > NCRP (non-cysteine-rich-peptide) category > IDL-peptide activity
Identifier: 11.10.1.5
Parent bin: Phytohormone action > signalling peptides > NCRP (non-cysteine-rich-peptide) category
Child terms with annotated genes: Phytohormone action > signalling peptides > NCRP (non-cysteine-rich-peptide) category > IDL-peptide activity > IDA/IDL-precursor polypeptide (6); Phytohormone action > signalling peptides > NCRP (non-cysteine-rich-peptide) category > IDL-peptide activity > IDA/IDL-peptide receptor (HAESA) (3)
